Organism: Homo sapiens

Predicted complexes listed under this subunit:
1. BOD1L2, PPCDC, [this subunit] [hu.MAP2]
2. BOD1L2, [this subunit] [hu.MAP, hu.MAP2]

Subunit: BOD1